Phytohormone action > abscisic acid
Arabidopsis thaliana, MapMan bin assignment (MapMan store resource 532)

Identifier: 11.1
Parent bin: Phytohormone action
Child terms with annotated genes: Phytohormone action > abscisic acid > biosynthesis (14); Phytohormone action > abscisic acid > perception and signalling (38); Phytohormone action > abscisic acid > conjugation and degradation (11); Phytohormone action > abscisic acid > transport (5)

Phytohormone action > abscisic acid > biosynthesis (14):
- ABA4 (abscisic acid (aba)-deficient 4)
- ABA1 (zeaxanthin epoxidase (ZEP) (ABA1))
- NCED3 (nine-cis-epoxycarotenoid dioxygenase 3)
- AT1G28100 (uncharacterized protein)
- ABA3 (molybdenum cofactor sulfurase (LOS5) (ABA3))
- AAO2 (aldehyde oxidase 2)
- NCED9 (nine-cis-epoxycarotenoid dioxygenase 9)
- NCED5 (nine-cis-epoxycarotenoid dioxygenase 5)
- AO1
- AO4 (aldehyde oxidase 4)
- ABA2 (NAD(P)-binding Rossmann-fold superfamily protein)
- AAO3 (abscisic aldehyde oxidase 3)
- NCED6 (nine-cis-epoxycarotenoid dioxygenase 6)
- NCED2 (nine-cis-epoxycarotenoid dioxygenase 2)

Phytohormone action > abscisic acid > perception and signalling (38):
RHA2A, AT5G11310, AT2G01540, KEG, PYL12, AT1G70790, PYL1, RCAR1, GTG2, PYL10, AIP2, PYL4, PYL3, PYL11, EHB1, GTG1, AT1G23140, RCAR3, AT5G22090, AT1G70810, RHA2B, PYR1, ABI2, AT5G37740, HAB2,
PYL2, GUN5, ABI1, C2, PYL5, SDIR1, PYL6, AT1G48590, HAB1, PYL13, PYL7, AT1G66360, AT1G73580

Phytohormone action > abscisic acid > conjugation and degradation (11):
UGT71B6, UGT71B8, CYP707A2, AT4G15260, UGT71B1, HYR1, AT3G21790, CYP707A1, CYP707A4, CYP707A3, UGT71B5

Phytohormone action > abscisic acid > transport (5):
- ABCG31 (pleiotropic drug resistance 3)
- AT1G27040 (Major facilitator superfamily protein)
- AT3G25260 (Major facilitator superfamily protein)
- AT5G62730 (Major facilitator superfamily protein)
- NRT1:2 (nitrate transporter 1:2)
